2-deoxy-D-ribose 1-phosphate degradation in Sulfurihydrogenibium yellowstonense SS-5

Class: Carbohydrate degradation. Proteins placed by automatic annotation (unreviewed entries).

Sub-pathway: D-glyceraldehyde 3-phosphate and acetaldehyde from 2-deoxy-alpha-D-ribose 1-phosphate
Step 2 of 2: deoxyribose-phosphate aldolase (EC 4.1.2.4). Genes: deoC (SULYE_1620, C4FM16)
  2-deoxy-D-ribose 5-phosphate = D-glyceraldehyde 3-phosphate + acetaldehyde [RHEA:12821]
